# Multi-process regulation > phosphatidylinositol and inositol phosphate system > biosynthesis

Organism: Lonicera japonica
Source: MapMan bin assignment (PLAZA 5.0)

Multi-process regulation > phosphatidylinositol and inositol phosphate system > biosynthesis > phosphatidylinositol synthase (PIS) (1):
- Lj5C178T13

Multi-process regulation > phosphatidylinositol and inositol phosphate system > biosynthesis > lyso-phosphatidylinositol acyltransferase (LPIAT) (1):
Lj5A420G19

Multi-process regulation > phosphatidylinositol and inositol phosphate system > biosynthesis > myo-inositol-1-phosphate synthase (MIPS) (3):
- Lj4A881T27
- Lj2A553T26
- Lj4A883T23

Multi-process regulation > phosphatidylinositol and inositol phosphate system > biosynthesis > phosphatidylinositol kinase activities (31):
- Lj1A1016T76
- Lj1A1016T78
- Lj1A1093T68
- Lj1P1019T31
- Lj1P1081T36
- Lj2A117T95
- Lj2A165T42
- Lj3C864T11
- Lj3C874T4
- Lj3C990G18
- Lj3P1026T50
- Lj4A518G42
- Lj4A845G44
- Lj4C591T4
- Lj4C598T2
- Lj5A30G68
- Lj5C136T16
- Lj5C199G5
- Lj6A807T88
- Lj6C738G3
- Lj6C747T6
- Lj6P773T87
- Lj7A322T21
- Lj7A490T63
- Lj7A500G122
- Lj7A693G89
- Lj7C311T2
- Lj9A306T61
- Lj9C368G4
- Lj9C538G1
- Lj9C660T5

Multi-process regulation > phosphatidylinositol and inositol phosphate system > biosynthesis > inositol phosphate kinase activities (10):
- Lj2A96T68
- Lj2C235T10
- Lj4A748T38
- Lj4A789T47
- Lj5C221T8
- Lj5C86T10
- Lj7A402T46
- Lj8A305T44
- Lj9P489T20
- Lju470C3G4

Identifier: 27.5.1
Parent bin: Multi-process regulation > phosphatidylinositol and inositol phosphate system
Child terms with annotated genes: Multi-process regulation > phosphatidylinositol and inositol phosphate system > biosynthesis > phosphatidylinositol synthase (PIS) (1); Multi-process regulation > phosphatidylinositol and inositol phosphate system > biosynthesis > lyso-phosphatidylinositol acyltransferase (LPIAT) (1); Multi-process regulation > phosphatidylinositol and inositol phosphate system > biosynthesis > myo-inositol-1-phosphate synthase (MIPS) (3); Multi-process regulation > phosphatidylinositol and inositol phosphate system > biosynthesis > phosphatidylinositol kinase activities (31); Multi-process regulation > phosphatidylinositol and inositol phosphate system > biosynthesis > inositol phosphate kinase activities (10)
